A KEGG organism pathway
Organism: Acinetobacter venetianus (Prokaryotes > Bacteria > other Gammaproteobacteria > Acinetobacter)
Derived from the reference map by orthology, which does not show that the pathway is active here.
Only part of this genome's gene assignments is listed here.

[Reactions]
* L-Aspartate => Iminoaspartate. L-Aspartate + Oxygen <=> Iminoaspartate + Hydrogen peroxide (R00481, EC 1.4.3.16). Catalysed by L-aspartate oxidase: nadB (HWI77_05405).
* Iminoaspartate => Quinolinate. Quinolinate + 2 H2O + Orthophosphate <=> Iminoaspartate + Glycerone phosphate (R04292, EC 2.5.1.72). Catalysed by quinolinate synthase: nadA (HWI77_13560).
* Succinate semialdehyde => Succinate. Succinate semialdehyde + NAD+ + H2O <=> Succinate + NADH + H+ (R00713, EC 1.2.1.16, 1.2.1.24). Catalysed by succinate-semialdehyde dehydrogenase / glutarate-semialdehyde dehydrogenase: HWI77_00900, HWI77_04555; succinate-semialdehyde dehydrogenase: HWI77_17545.
* Succinate semialdehyde => Succinate. Succinate semialdehyde + NADP+ + H2O <=> Succinate + NADPH + H+ (R00714, EC 1.2.1.16, 1.2.1.79). Catalysed by succinate-semialdehyde dehydrogenase / glutarate-semialdehyde dehydrogenase: HWI77_00900, HWI77_04555; succinate-semialdehyde dehydrogenase: HWI77_17545.
* Nicotinate D-ribonucleotide <=> Nicotinate. Nicotinate D-ribonucleotide + Diphosphate + ADP + Orthophosphate <=> Nicotinate + 5-Phospho-alpha-D-ribose 1-diphosphate + ATP + H2O + H+ (R01724, EC 6.3.4.21). Catalysed by nicotinate phosphoribosyltransferase: pncB (HWI77_00395).
* Deamino-NAD+ => Nicotinate D-ribonucleotide. Deamino-NAD+ + H2O <=> AMP + Nicotinate D-ribonucleotide (R03004, EC 3.6.1.22, 3.6.1.9). Catalysed by NAD+ diphosphatase: nudC (HWI77_10665), nudC (HWI77_11990); nucleoside triphosphate diphosphatase: mazG (HWI77_13980).
* Nicotinamide => Nicotinate. Nicotinamide + H2O <=> Nicotinate + Ammonia (R01268, EC 3.5.1.19). Catalysed by nicotinamidase/pyrazinamidase: pncA (HWI77_00320).
* NAD+ => Nicotinamide D-ribonucleotide. NAD+ + H2O <=> AMP + Nicotinamide D-ribonucleotide (R00103, EC 3.6.1.22, 3.6.1.9). Catalysed by NAD+ diphosphatase: nudC; nucleoside triphosphate diphosphatase: mazG.
* NAD+ <=> NADP+. NADPH + NAD+ <=> NADP+ + NADH (R00112, EC 1.6.1.1). Catalysed by NAD(P) transhydrogenase: sthA (HWI77_09540).

Name of this pathway: Nicotinate and nicotinamide metabolism - Acinetobacter venetianus
KEGG pathway avz00760
Class: Metabolism > Metabolism of cofactors and vitamins
